Lanosterol biosynthesis in Pisolithus microcarpus 441

Class: Terpene metabolism. Proteins placed by automatic annotation (unreviewed entries).

Sub-pathway: lanosterol from farnesyl diphosphate
Step 1 of 3: squalene synthase (EC 2.5.1.21). Genes: PISMIDRAFT_680532 (A0A0C9YZJ8)
  2 (2E,6E)-farnesyl diphosphate + NADH + H(+) = squalene + 2 diphosphate + NAD(+) [RHEA:32299]
  2 (2E,6E)-farnesyl diphosphate + NADPH + H(+) = squalene + 2 diphosphate + NADP(+) [RHEA:32295]
Step 2 of 3: squalene monooxygenase (EC 1.14.14.17). Genes: PISMIDRAFT_412917 (A0A0C9Y8C3), PISMIDRAFT_100943 (A0A0C9YEB9), PISMIDRAFT_88296 (A0A0C9ZKK4), PISMIDRAFT_100641 (A0A0C9ZLR6)
  squalene + reduced [NADPH--hemoprotein reductase] + O2 = (S)-2,3-epoxysqualene + oxidized [NADPH--hemoprotein reductase] + H2O + H(+) [RHEA:25282]
